Organism: Helicobacter ganmani. Proteins placed by automatic annotation (unreviewed entries).

Other members. Genes: acpP (CQA43_08035, A0A3D8IA36)

Pathway: KDO(2)-lipid A biosynthesis (glycolipid biosynthesis) in Helicobacter ganmani.
